Organism: Beta vulgaris subsp. vulgaris
Source: MapMan bin assignment (MapMan store resource 534)

Genes assigned to this bin (3):
- bv4_077170_ragr
- bv4_077790_oysy
- bv4_077810_itoh

MapMan bin: Lipid metabolism > phytosterol metabolism > phytosterol homeostasis > regulatory protein (HISE1)
Identifier: 5.5.5.1
Parent bin: Lipid metabolism > phytosterol metabolism > phytosterol homeostasis
